Lipid metabolism > phytosterol biosynthesis > plant sterol pathway > sterol delta8-delta7 isomerase
Chenopodium quinoa, MapMan bin assignment (PLAZA 5.0)

Identifier: 5.5.1.4
Parent bin: Lipid metabolism > phytosterol biosynthesis > plant sterol pathway

Genes assigned to this bin (3):
- AUR62011188
- AUR62013297
- AUR62038204
